A KEGG organism pathway
Organism: Lachnoclostridium phytofermentans (Prokaryotes > Bacteria > Clostridia > Lachnoclostridium)
The steps and any description are KEGG's general ones. This genome's genes are matched to them by orthology.

## Reaction sequence 1 (genes listed for only part of it)
1) L-Aspartate => Iminoaspartate. L-Aspartate + NAD+ <=> Iminoaspartate + NADH + H+ (R07410, EC 1.4.1.21). Catalysed by aspartate dehydrogenase: Cphy_2124. Alternatively: L-Aspartate + NADP+ <=> Iminoaspartate + NADPH + H+ (R07407, EC 1.4.1.21). Catalysed by aspartate dehydrogenase: Cphy_2124.
2) Iminoaspartate => Quinolinate. Reaction R04292. No gene is listed for this step.
3) Quinolinate => Nicotinate D-ribonucleotide. Reaction R03348. No gene is listed for this step.
4) Nicotinate D-ribonucleotide <=> Deamino-NAD+. ATP + Nicotinate D-ribonucleotide <=> Diphosphate + Deamino-NAD+ (R03005, EC 2.7.7.18). Catalysed by nicotinate-nucleotide adenylyltransferase: Cphy_2546.
5) Deamino-NAD+ => NAD+. ATP + Deamino-NAD+ + L-Glutamine + H2O <=> AMP + Diphosphate + NAD+ + L-Glutamate (R00257, EC 6.3.5.1). Catalysed by NAD+ synthase (glutamine-hydrolysing): Cphy_3426.

## Further reactions
Nicotinate D-ribonucleotide <=> Nicotinate. Nicotinate D-ribonucleotide + Diphosphate + ADP + Orthophosphate <=> Nicotinate + 5-Phospho-alpha-D-ribose 1-diphosphate + ATP + H2O + H+ (R01724, EC 6.3.4.21). Catalysed by nicotinate phosphoribosyltransferase: Cphy_3836.
Nicotinate D-ribonucleotide => Nicotinate D-ribonucleoside. Nicotinate D-ribonucleotide + H2O <=> Nicotinate D-ribonucleoside + Orthophosphate (R03346, EC 3.1.3.5). Catalysed by 5'-nucleotidase: Cphy_1981; 2',3'-cyclic-nucleotide 2'-phosphodiesterase / 3'-nucleotidase / 5'-nucleotidase: Cphy_3434.
Nicotinate D-ribonucleoside <=> Nicotinate. Nicotinate D-ribonucleoside + Orthophosphate <=> Nicotinate + alpha-D-Ribose 1-phosphate + H+ (R02295, EC 2.4.2.1). Catalysed by purine-nucleoside phosphorylase: Cphy_0606, Cphy_2032; purine-nucleoside phosphorylase: Cphy_0752.
Deamino-NAD+ => Nicotinate D-ribonucleotide. Deamino-NAD+ + H2O <=> AMP + Nicotinate D-ribonucleotide (R03004, EC 3.6.1.22, 3.6.1.9). Catalysed by NAD+ diphosphatase: Cphy_1137; nucleoside triphosphate diphosphatase: Cphy_0132.
NAD+ => Nicotinamide D-ribonucleotide. NAD+ + H2O <=> AMP + Nicotinamide D-ribonucleotide (R00103, EC 3.6.1.22, 3.6.1.9). Catalysed by NAD+ diphosphatase: Cphy_1137; nucleoside triphosphate diphosphatase: Cphy_0132.
Nicotinamide D-ribonucleotide <=> NAD+. ATP + Nicotinamide D-ribonucleotide <=> Diphosphate + NAD+ (R00137, EC 2.7.7.18). Catalysed by nicotinate-nucleotide adenylyltransferase: Cphy_2546.
NAD+ => NADP+. ATP + NAD+ <=> ADP + NADP+ (R00104, EC 2.7.1.23). Catalysed by NAD+ kinase: Cphy_2509.
NAD+ => Nicotinamide. NAD+ + Histone N6-acetyl-L-lysine + H2O <=> Nicotinamide + Histone-L-lysine + O-Acetyl-ADP-ribose + H+ (R10633, EC 2.3.1.286). Catalysed by NAD-dependent protein deacetylase/lipoamidase: Cphy_0012.
NAD+ => Nicotinamide. NAD+ + Protein N6-acetyl-L-lysine + H2O <=> Nicotinamide + Protein lysine + O-Acetyl-ADP-ribose + H+ (R10634, EC 2.3.1.286). Catalysed by NAD-dependent protein deacetylase/lipoamidase: Cphy_0012.
Nicotinamide D-ribonucleotide => Nicotinamide-beta-riboside. Nicotinamide D-ribonucleotide + H2O <=> Nicotinamide-beta-riboside + Orthophosphate (R02323, EC 3.1.3.5). Catalysed by 5'-nucleotidase: Cphy_1981; 2',3'-cyclic-nucleotide 2'-phosphodiesterase / 3'-nucleotidase / 5'-nucleotidase: Cphy_3434.
Nicotinamide-beta-riboside <=> Nicotinamide. Nicotinamide-beta-riboside + Orthophosphate <=> Nicotinamide + alpha-D-Ribose 1-phosphate (R02294, EC 2.4.2.1). Catalysed by purine-nucleoside phosphorylase: Cphy_0606, Cphy_2032; purine-nucleoside phosphorylase: Cphy_0752.

This pathway is Nicotinate and nicotinamide metabolism - Lachnoclostridium phytofermentans.
KEGG pathway cpy00760
Class: Metabolism > Metabolism of cofactors and vitamins
